MapMan bin: Cell cycle organisation > organelle division > plastid division
Species: Lonicera japonica
Database: MapMan bin assignment (PLAZA 5.0)
Identifier: 13.6.1
Parent bin: Cell cycle organisation > organelle division
Child terms with annotated genes: Cell cycle organisation > organelle division > plastid division > FtsZ prokaryotic-tubulin filaments (3); Cell cycle organisation > organelle division > plastid division > FtsZ ring placement (6); Cell cycle organisation > organelle division > plastid division > dynamin-like protein (ARC5) (1); Cell cycle organisation > organelle division > plastid division > ARC5-recruitment factor (PDV) (5); Cell cycle organisation > organelle division > plastid division > regulatory protein (GC1/SulA) (1); Cell cycle organisation > organelle division > plastid division > plastid-nucleoid partitioning factor (YLMG1) (1); Cell cycle organisation > organelle division > plastid division > thylakoid integrity regulatory factor (FZL) (1); Cell cycle organisation > organelle division > plastid division > peptidoglycan system (7)

Cell cycle organisation > organelle division > plastid division > FtsZ prokaryotic-tubulin filaments (3):
- Lj3C997G16
- Lj2A136G53
- Lj8C174T5

Cell cycle organisation > organelle division > plastid division > FtsZ ring placement (6):
- Lj6C727G2
- Lj4C5T14
- Lj1P1004T65
- Lj4A791T82
- Lj3P1033T28
- Lj9A413T50

Cell cycle organisation > organelle division > plastid division > dynamin-like protein (ARC5) (1):
- Lj9A318G98

Cell cycle organisation > organelle division > plastid division > ARC5-recruitment factor (PDV) (5):
Lj1C1012T12, Lj7A504G55, Lj3A911G21, Lj9P365T45, Lj9A592T71

Cell cycle organisation > organelle division > plastid division > regulatory protein (GC1/SulA) (1):
- Lj5C189G13

Cell cycle organisation > organelle division > plastid division > plastid-nucleoid partitioning factor (YLMG1) (1):
Lj2P1118T62

Cell cycle organisation > organelle division > plastid division > thylakoid integrity regulatory factor (FZL) (1):
- Lj2A1173G9

Cell cycle organisation > organelle division > plastid division > peptidoglycan system (7):
Lj2C185T6, Lj1P831T51, Lj2A64G51, Lj9A424T33, Lj1A831T70, Lj2C306G12, Lj2C0T8
